# Virion - Human immunodeficiency virus - Strigops habroptila (Kakapo)
KEGG pathway shab03260
Organism: Strigops habroptila (Kakapo) (Eukaryotes > Animals > Birds > Psittaciformes)
Derived from the reference map by orthology, which does not show that the pathway is active here.
Class: Genetic Information Processing > Information processing in viruses

[Genes]
  115603839: C-C chemokine receptor type 5-like [K04180]
  115616641: C-C chemokine receptor type 5-like [K04180]
  CXCR4 (115608648): C-X-C chemokine receptor type 4 [K04189]
  115601645: T-cell surface glycoprotein CD4 [K06454]
  115603406: C-type lectin domain family 4 member L/M [K06563]
